1802.11 (emmamglass/ProbioticsAndWomensHealth): Sphingolipid metabolism
Organism: Mycobacterium farcinogenes
3 reactions and 9 genes.
The model file names no subsystems; reactions are grouped by the subsystem or pathway that their identifiers have in BiGG, VMH, KEGG or MetaCyc, so a group may be only a fragment of its pathway.
Identifiers like vir:X953_15095 are KEGG genes, often of other species, which seem to stand in for this genome's matching genes.

- Sulfatide + H2O <=> Sulfate + Cerebroside + H+ in the cytosol. Sulfatide sulfohydrolase (EC 3.1.6.1, 3.1.6.8), encoded by vir:X953_15095 or fbe:FF125_00270 or gba:J421_2225 or fnk:E1750_03410 or gim:F1728_15760 or vbs:EGM51_04760 or pvo:PVOR_03948.
- Ceramide + H2O <=> Sphingoid + Fatty acid in the cytosol. N-Acylsphingosine amidohydrolase (EC 3.5.1.23), encoded by nfr:ERS450000_03561.
- LacCer + H2O <=> alpha-D-Galactose + Glucocerebroside in the cytosol. R06099 (EC 3.2.1.23), encoded by myn:MyAD_22655.